Adenosylcobalamin biosynthesis in Clostridium fungisolvens

Class: Cofactor biosynthesis. Proteins placed by automatic annotation (unreviewed entries).

Sub-pathway: cob(II)yrinate a,c-diamide from sirohydrochlorin (anaerobic route)
Step 2 of 10: cobalt-factor II C(20)-methyltransferase (EC 2.1.1.151). Genes: bsdtw1_03825 (A0A6V8SLM8)
  Co-precorrin-2 + S-adenosyl-L-methionine = Co-precorrin-3 + S-adenosyl-L-homocysteine + H(+) [RHEA:17997]
Step 6 of 10: cobalt-precorrin-5B (C(1))-methyltransferase (EC 2.1.1.195). Genes: cbiD (bsdtw1_03828, A0A6V8SKB8)
  Co-precorrin-5B + S-adenosyl-L-methionine = Co-precorrin-6A + S-adenosyl-L-homocysteine [RHEA:26285]
Step 10 of 10: cobyrinate a,c-diamide synthase (glutamine-hydrolyzing) (EC 6.3.5.11). Genes: cbiA (bsdtw1_03830, A0A6V8SLQ8)
  cob(II)yrinate + 2 L-glutamine + 2 ATP + 2 H2O = cob(II)yrinate a,c diamide + 2 L-glutamate + 2 ADP + 2 phosphate + 2 H(+) [RHEA:26289]

Sub-pathway: adenosylcobalamin from cob(II)yrinate a,c-diamide
Step 5 of 7: adenosylcobinamide-phosphate guanylyltransferase (EC 2.7.7.62); adenosylcobinamide kinase (EC 2.7.1.156). Genes: bsdtw1_00163 (A0A6V8SGX5)
  adenosylcob(III)inamide phosphate + GTP + H(+) = adenosylcob(III)inamide-GDP + diphosphate [RHEA:22712]
  adenosylcob(III)inamide + ATP = adenosylcob(III)inamide phosphate + ADP + H(+) [RHEA:15769]
  adenosylcob(III)inamide + GTP = adenosylcob(III)inamide phosphate + GDP + H(+) [RHEA:15765]
Step 7 of 7: adenosylcobinamide-GDP ribazoletransferase (EC 2.7.8.26). Genes: cobS (bsdtw1_00164, A0A6V8SA30)
  alpha-ribazole 5'-phosphate + adenosylcob(III)inamide-GDP = adenosylcob(III)alamin 5'-phosphate + GMP + H(+) [RHEA:23560]
  alpha-ribazole + adenosylcob(III)inamide-GDP = adenosylcob(III)alamin + GMP + H(+) [RHEA:16049]

Not placed at a step:
Other members. Genes: cbiN (bsdtw1_01662, A0A6V8SFT7), cbiM (bsdtw1_01661, A0A6V8SGH8), cobD (bsdtw1_03036, A0A6V8SK49), bsdtw1_03826 (A0A6V8SKH7), bsdtw1_03829 (A0A6V8SL98), bsdtw1_03824 (A0A6V8SM73), bsdtw1_03821 (A0A6V8SM92), cobQ (bsdtw1_03831, A0A6V8SMA1), bsdtw1_03827 (A0A6V8SR40), bsdtw1_03822 (A0A6V8SRZ5)
